L-threonine biosynthesis in Sulfitobacter undariae

Class: Amino-acid biosynthesis. Proteins placed by automatic annotation (unreviewed entries).

Sub-pathway: L-threonine from L-aspartate
Step 1 of 5: aspartate kinase (EC 2.7.2.4). Genes: GGR95_000532 (A0A7W6GZS9)
  L-aspartate + ATP = 4-phospho-L-aspartate + ADP [RHEA:23776]
Step 2 of 5: aspartate-semialdehyde dehydrogenase (EC 1.2.1.11). Genes: asd (GGR95_001951, A0A7W6GZV5)
  L-aspartate 4-semialdehyde + phosphate + NADP(+) = 4-phospho-L-aspartate + NADPH + H(+) [RHEA:24284]
Step 5 of 5: threonine synthase (EC 4.2.3.1). Genes: GGR95_000512 (A0A7W6E6Y3)
  O-phospho-L-homoserine + H2O = L-threonine + phosphate [RHEA:10840]

Not placed at a step:
Other members. Genes: GGR95_000573 (A0A7W6E803)
